L-phenylalanine degradation in Pseudomonas savastanoi pv. phaseolicola 1448A

Class: Amino-acid degradation. Proteins placed by automatic annotation (unreviewed entries).

Sub-pathway: acetoacetate and fumarate from L-phenylalanine
Step 1 of 6: phenylalanine 4-monooxygenase (EC 1.14.16.1). Genes: phhA (PSPPH_3531, Q48G06)
  (6R)-L-erythro-5,6,7,8-tetrahydrobiopterin + L-phenylalanine + O2 = (4aS,6R)-4a-hydroxy-L-erythro-5,6,7,8-tetrahydrobiopterin + L-tyrosine [RHEA:20273]

Not placed at a step:
Other members. Genes: fahA (PSPPH_3245, Q48GS8)
